Pathway: One carbon pool by folate - Burkholderia pseudomallei 1710b
KEGG pathway bpm00670
Organism: Burkholderia pseudomallei 1710b (Prokaryotes > Bacteria > Betaproteobacteria > Burkholderia)
Derived from the reference map by orthology, which does not show that the pathway is active here.
Class: Metabolism > Metabolism of cofactors and vitamins

Betaine biosynthesis, choline => betaine (module M00555, complete in this genome):
Step 1: Choline => Betaine aldehyde. Choline + Acceptor <=> Betaine aldehyde + Reduced acceptor (R01025, EC 1.1.99.1). Catalysed by choline dehydrogenase: betA (BURPS1710b_A0377).
Step 2: Betaine aldehyde => Betaine. Betaine aldehyde + NAD+ + H2O <=> Betaine + NADH + 2 H+ (R02565, EC 1.2.1.8). Catalysed by betaine-aldehyde dehydrogenase: betB (BURPS1710b_A0376). Alternatively: Betaine aldehyde + NADP+ + H2O <=> Betaine + NADPH + 2 H+ (R02566, EC 1.2.1.8). Catalysed by betaine-aldehyde dehydrogenase: betB.

C1-unit interconversion, prokaryotes (module M00140, partly present):
Step 1: Tetrahydrofolate <=> 5,10-Methylenetetrahydrofolate. 5,10-Methylenetetrahydrofolate + Glycine + H2O <=> Tetrahydrofolate + L-Serine (R00945, EC 2.1.2.1). Catalysed by glycine hydroxymethyltransferase: glyA (BURPS1710b_3250), glyA (BURPS1710b_A2106).
Step 2: 5,10-Methylenetetrahydrofolate <=> 5,10-Methenyltetrahydrofolate. 5,10-Methylenetetrahydrofolate + NADP+ <=> 5,10-Methenyltetrahydrofolate + NADPH (R01220, EC 1.5.1.5). Catalysed by methylenetetrahydrofolate dehydrogenase (NADP+) / methenyltetrahydrofolate cyclohydrolase: folD (BURPS1710b_2749).
Step 3: 5,10-Methenyltetrahydrofolate <=> 10-Formyltetrahydrofolate. 5,10-Methenyltetrahydrofolate + H2O <=> 10-Formyltetrahydrofolate + H+ (R01655, EC 3.5.4.9). Catalysed by methylenetetrahydrofolate dehydrogenase (NADP+) / methenyltetrahydrofolate cyclohydrolase: folD.
Step 4: 10-Formyltetrahydrofolate <=> Tetrahydrofolate. Reaction R00943. No gene is listed for this step.

Methionine degradation (module M00035, partly present):
Step 1: L-Methionine => S-Adenosyl-L-methionine. Orthophosphate + Diphosphate + S-Adenosyl-L-methionine <=> ATP + L-Methionine + H2O (R00177, EC 2.5.1.6). Catalysed by S-adenosylmethionine synthetase: metK (BURPS1710b_0395).
Step 2: S-Adenosyl-L-methionine => S-Adenosyl-L-homocysteine. Reaction R04858. No gene is listed for this step.
Step 3: S-Adenosyl-L-homocysteine => L-Homocysteine. S-Adenosyl-L-homocysteine + H2O <=> Adenosine + L-Homocysteine (R00192, EC 3.13.2.1). Catalysed by adenosylhomocysteinase: ahcY (BURPS1710b_0057).
Step 4: L-Serine + L-Homocysteine => L-Cystathionine. Reaction R01290. No gene is listed for this step.

Further reactions:
* 5-Methyltetrahydrofolate <=> Tetrahydrofolate. 5-Methyltetrahydrofolate + L-Homocysteine <=> Tetrahydrofolate + L-Methionine (R00946, EC 2.1.1.13). Catalysed by 5-methyltetrahydrofolate--homocysteine methyltransferase: metH (BURPS1710b_0594), BURPS1710b_0595.
* Tetrahydrofolate <=> 5,10-Methylenetetrahydrofolate. [Protein]-S8-aminomethyldihydrolipoyllysine + Tetrahydrofolate <=> Dihydrolipoylprotein + 5,10-Methylenetetrahydrofolate + Ammonia (R04125, EC 2.1.2.10). Catalysed by glycine cleavage system T protein (aminomethyltransferase): gcvT (BURPS1710b_0127).
* 5,10-Methylenetetrahydrofolate <=> Dihydrofolate. dUMP + 5,10-Methylenetetrahydrofolate <=> Dihydrofolate + dTMP (R02101, EC 2.1.1.45). Catalysed by thymidylate synthase: thyA (BURPS1710b_2946), BURPS1710b_A0064.
* Dihydrofolate <=> Tetrahydrofolate. Tetrahydrofolate + NAD+ <=> Dihydrofolate + NADH + H+ (R00936, EC 1.5.1.3). Catalysed by dihydrofolate reductase: folA (BURPS1710b_2952).
* Dihydrofolate <=> Tetrahydrofolate. Tetrahydrofolate + NADP+ <=> Dihydrofolate + NADPH + H+ (R00939, EC 1.5.1.3). Catalysed by dihydrofolate reductase: folA.
* 5,10-Methylenetetrahydrofolate => 5-Methyltetrahydrofolate. 5-Methyltetrahydrofolate + NAD+ <=> 5,10-Methylenetetrahydrofolate + NADH + H+ (R07168, EC 1.5.1.54). Catalysed by methylenetetrahydrofolate reductase (NADH): metF (BURPS1710b_0055).
* 5,10-Methenyltetrahydrofolate => Folinic acid. Folinic acid <=> 5,10-Methenyltetrahydrofolate + H2O (R02300, EC 2.1.2.10). Catalysed by glycine cleavage system T protein (aminomethyltransferase): gcvT.
* Folinic acid => 5,10-Methenyltetrahydrofolate. ATP + Folinic acid + H+ <=> ADP + Orthophosphate + 5,10-Methenyltetrahydrofolate (R02301, EC 6.3.3.2). Catalysed by 5-formyltetrahydrofolate cyclo-ligase: BURPS1710b_0452.
* 5,10-Methenyltetrahydrofolate => Tetrahydrofolate. 5'-Phosphoribosylglycinamide + 5,10-Methenyltetrahydrofolate + H2O <=> 5'-Phosphoribosyl-N-formylglycinamide + Tetrahydrofolate (R04326, EC 2.1.2.2). Catalysed by phosphoribosylglycinamide formyltransferase 1: purN (BURPS1710b_1126).
* 10-Formyltetrahydrofolate => Tetrahydrofolate. 10-Formyltetrahydrofolate + H2O <=> Formate + Tetrahydrofolate (R00944, EC 3.5.1.10). Catalysed by formyltetrahydrofolate deformylase: purU (BURPS1710b_0777), purU (BURPS1710b_A2119).
* 10-Formyltetrahydrofolate <=> Tetrahydrofolate. 10-Formyltetrahydrofolate + 5'-Phosphoribosylglycinamide <=> Tetrahydrofolate + 5'-Phosphoribosyl-N-formylglycinamide (R04325, EC 2.1.2.2). Catalysed by phosphoribosylglycinamide formyltransferase 1: purN.
* 10-Formyltetrahydrofolate <=> Tetrahydrofolate. 10-Formyltetrahydrofolate + 1-(5'-Phosphoribosyl)-5-amino-4-imidazolecarboxamide <=> Tetrahydrofolate + 1-(5'-Phosphoribosyl)-5-formamido-4-imidazolecarboxamide (R04560, EC 2.1.2.3). Catalysed by phosphoribosylaminoimidazolecarboxamide formyltransferase / IMP cyclohydrolase: purH (BURPS1710b_3403).
* Folate => Tetrahydrofolate. Tetrahydrofolate + 2 NAD+ <=> Folate + 2 NADH + 2 H+ (R00937, EC 1.5.1.3). Catalysed by dihydrofolate reductase: folA.
* Folate => Tetrahydrofolate. Tetrahydrofolate + 2 NADP+ <=> Folate + 2 NADPH + 2 H+ (R00940, EC 1.5.1.3). Catalysed by dihydrofolate reductase: folA.
* Folate <=> Dihydrofolate. Dihydrofolate + NAD+ <=> Folate + NADH + H+ (R02235, EC 1.5.1.3). Catalysed by dihydrofolate reductase: folA.
* Folate <=> Dihydrofolate. Dihydrofolate + NADP+ <=> Folate + NADPH + H+ (R02236, EC 1.5.1.3). Catalysed by dihydrofolate reductase: folA.

Other genes on the map:
* gcvP (BURPS1710b_0129): glycine dehydrogenase [K00281; EC 1.4.4.2]
* lpdA (BURPS1710b_1926): dihydrolipoamide dehydrogenase [K00382; EC 1.8.1.4]
* lpdA (BURPS1710b_2743): pyruvate dehydrogenase, E3 component, dihydrolipoamide dehydrogenase [K00382; EC 1.8.1.4]
* lpdA (BURPS1710b_A1408): dihydrolipoamide dehydrogenase [K00382; EC 1.8.1.4]
* gcvH (BURPS1710b_0128): glycine cleavage system H protein [K02437]

Modules complete in this genome:
* Tetrahydrofolate biosynthesis, GTP => THF (M00126)
* Betaine biosynthesis, choline => betaine (M00555)
* Glycine cleavage system (M00621)
